C1QTNF6
Organism: Homo sapiens
Evidence: text mining, prediction, high-throughput screens or automatic expansion of pathway diagrams; not curated as such by hand
Identifier: Q9BXI9
Protein name: Complement C1q tumor necrosis factor-related protein 6

Text-mined or predicted regulation:
- Transcription factors without a cited paper, each regulates transcription of C1QTNF6: ARID2, DEAF1, NFYA, NFYB, ZEB1 [ReMap, DoRothEA confidence D]; CTCF, EGR1, ESR1, ETS1, FOS, FOXA1, HNF4A, MITF, TFAP2C [PAZAR, DoRothEA confidence D]; GATA2 [ENCODE-proximal, PAZAR, DoRothEA confidence D]; GATA3 [JASPAR, PAZAR, DoRothEA confidence C]; NR5A2 [HOCOMOCO, ReMap, DoRothEA confidence C]; STAT1 [ENCODE-proximal, HOCOMOCO, JASPAR, PAZAR, DoRothEA confidence C]; STAT3 [ENCODE-proximal]